A KEGG organism pathway
Organism: Streptomyces pristinaespiralis (Prokaryotes > Bacteria > Actinomycetota > Streptomyces)
Derived from the reference map by orthology, which does not show that the pathway is active here.

[Interactions and regulation (reference wiring, genes placed by orthology)]
  SPRI_0751 [penP]/SPRI_1506 [penP]/SPRI_5167 [penP] inhibits beta-Lactam antibiotics.
  beta-Lactam antibiotics inhibits SPRI_2830 [mrcA], SPRI_4911 [mrdA] and SPRI_5414 [ftsI].
  beta-Lactam antibiotics indirectly activates SPRI_2760 [oppA] group (SPRI_2760 [oppA], SPRI_2767 [oppA], SPRI_3495 [oppA], SPRI_2759 [oppB], SPRI_2766 [oppB], SPRI_2758 [oppC], SPRI_2765 [oppC], SPRI_2757 [oppD], SPRI_2764 [oppD], SPRI_2756 [oppF], SPRI_2763 [oppF]).
  beta-Lactam antibiotics activates SPRI_6394 [blaR1].
  SPRI_2760 [oppA] group indirectly activates SPRI_2640 [nagZ]/SPRI_4791 [nagZ].

[Genes]
  SPRI_2640: sugar hydrolase [K01207; EC 3.2.1.52]
  SPRI_4791: beta-N-acetylhexosaminidase [K01207; EC 3.2.1.52]
  SPRI_2760: peptide ABC transporter substrate-binding protein [K15580]
  SPRI_2767: peptide ABC transporter substrate-binding protein [K15580]
  SPRI_3495: periplasmic dipeptide-binding lipoprotein DppA [K15580]
  SPRI_2759: ABC transporter permease [K15581]
  SPRI_2766: ABC transporter permease [K15581]
  SPRI_2758: peptide ABC transporter permease [K15582]
  SPRI_2765: peptide ABC transporter permease [K15582]
  SPRI_2757: methionine ABC transporter ATP-binding protein [K15583]
  SPRI_2764: methionine ABC transporter ATP-binding protein [K15583]
  SPRI_2756: peptide ABC transporter ATP-binding protein [K10823]
  SPRI_2763: peptide ABC transporter ATP-binding protein [K10823]
  SPRI_6394: membrane protein [K02172]
  SPRI_0751: secreted beta-lactamase [K17836; EC 3.5.2.6]
  SPRI_1506: class A beta-lactamase [K17836; EC 3.5.2.6]
  SPRI_5167: class A beta-lactamase [K17836; EC 3.5.2.6]
  SPRI_2830: penicillin-binding protein [K05366; EC 2.4.99.28, 3.4.16.4]
  SPRI_4911: penicillin-binding protein [K05515; EC 3.4.16.4]
  SPRI_5414: cell division protein [K03587; EC 3.4.16.4]

The pathway described above: beta-Lactam resistance - Streptomyces pristinaespiralis
KEGG pathway spri01501
Class: Human Diseases > Drug resistance: antimicrobial
